# Chromatin organisation

Organism: Allium sativum
Source: MapMan bin assignment (PLAZA 5.0)

Chromatin organisation > chromatin structure (502):
Asa0G00133, Asa0G00182, Asa0G00244, Asa0G00245, Asa0G00256, Asa0G00339, Asa0G00377, Asa0G00378, Asa0G00380, Asa0G00613, Asa0G00637, Asa0G00954, Asa0G01037, Asa0G01089, Asa0G01779, Asa0G01794, Asa0G01912, Asa0G01976, Asa0G02139, Asa0G02184, Asa0G02350, Asa0G02356, Asa0G02575, Asa0G02669, Asa0G02670,
Asa0G02671, Asa0G02673, Asa0G02675, Asa0G02676, Asa0G02678, Asa0G02681, Asa0G02682, Asa0G02683, Asa0G02741, Asa0G02930, Asa0G02932, Asa0G03006, Asa0G03045, Asa0G03101, Asa0G03258, Asa0G03288, Asa0G03318, Asa0G03321, Asa0G03426, Asa0G03516, Asa0G03520, Asa0G03804, Asa0G03873, Asa0G03999, Asa0G04039,
Asa0G04045, Asa0G04562, Asa0G04687, Asa0G04688, Asa0G04799, Asa0G04830, Asa0G04944, Asa0G05097, Asa0G05341, Asa0G05405, Asa0G05443, Asa0G05506, Asa0G05555, Asa0G05556, Asa0G05661, Asa1G01126, Asa1G01231, Asa1G01232, Asa1G01236, Asa1G01237, Asa1G01240, Asa1G01241, Asa1G01243, Asa1G01244, Asa1G01246,
Asa1G01630, Asa1G01647, Asa1G01666, Asa1G01673, Asa1G01760, Asa1G01762, Asa1G01763, Asa1G01765, Asa1G01771, Asa1G01772, Asa1G01773, Asa1G01777, Asa1G01778, Asa1G01787, Asa1G01789, Asa1G01791, Asa1G01828, Asa1G01851, Asa1G01852, Asa1G01855, Asa1G01859, Asa1G01879, Asa1G01880, Asa1G01881, Asa1G01883,
Asa1G01885, Asa1G01887, Asa1G01889, Asa1G01902, Asa1G01904, Asa1G01932, Asa1G02054, Asa1G02073, Asa1G02074, Asa1G02448, Asa1G03029, Asa1G03265, Asa1G03901, Asa1G04215, Asa1G04536, Asa1G04697, Asa1G04771, Asa2G00089, Asa2G00090, Asa2G00091, Asa2G00092, Asa2G00161, Asa2G00173, Asa2G00205, Asa2G00293,
Asa2G00294, Asa2G00295, Asa2G00365, Asa2G00645, Asa2G00648, Asa2G00751, Asa2G00812, Asa2G00981, Asa2G01012, Asa2G01031, Asa2G01034, Asa2G01058, Asa2G01203, Asa2G01224, Asa2G01544, Asa2G02165, Asa2G02196, Asa2G02197, Asa2G02198, Asa2G02201, Asa2G02202, Asa2G02203, Asa2G02204, Asa2G02205, Asa2G02206,
Asa2G02209, Asa2G02210, Asa2G03198, Asa2G03265, Asa2G03501, Asa2G03510, Asa2G03511, Asa2G03512, Asa2G03513, Asa2G03515, Asa2G03517, Asa2G03518, Asa2G03520, Asa2G03521, Asa2G03523, Asa2G03524, Asa2G03525, Asa2G03526, Asa2G03530, Asa2G03560, Asa2G03570, Asa2G03590, Asa2G03677, Asa2G03686, Asa2G03688,
Asa2G03691, Asa2G03707, Asa2G03709, Asa2G03710, Asa2G03711, Asa2G03714, Asa2G03716, Asa2G03717, Asa2G03718, Asa2G03719, Asa2G03721, Asa2G03722, Asa2G03723, Asa2G03724, Asa2G03725, Asa2G03728, Asa2G03736, Asa2G03738, Asa2G03740, Asa2G03741, Asa2G03742, Asa2G03745, Asa2G03748, Asa2G03749, Asa2G03750,
Asa2G03751, Asa2G03752, Asa2G03851, Asa2G03931, Asa2G03933, Asa2G03937, Asa2G03963, Asa2G04184, Asa2G04186, Asa2G04210, Asa2G04460, Asa2G04567, Asa2G04572, Asa2G04575, Asa2G04598, Asa2G04616, Asa2G04617, Asa2G04639, Asa2G04640, Asa2G04675, Asa2G04853, Asa2G04855, Asa2G04914, Asa2G04975, Asa2G05043,
Asa2G05210, Asa2G05211, Asa2G05212, Asa2G05544, Asa2G05726, Asa2G05729, Asa2G05731, Asa2G05747, Asa2G05754, Asa2G06175, Asa2G06267, Asa2G06631, Asa2G06651, Asa2G06843, Asa2G06873, Asa2G07005, Asa2G07034, Asa2G07263, Asa3G00955, Asa3G00956, Asa3G00957, Asa3G00958, Asa3G01236, Asa3G01295, Asa3G01296,
Asa3G01299, Asa3G01302, Asa3G01517, Asa3G01543, Asa3G01544, Asa3G01545, Asa3G01562, Asa3G01651, Asa3G01653, Asa3G01655, Asa3G01703, Asa3G01704, Asa3G01705, Asa3G01709, Asa3G01711, Asa3G02017, Asa3G02024, Asa3G02025, Asa3G02102, Asa3G02698, Asa3G02701, Asa3G03091, Asa3G03123, Asa3G03398, Asa3G03538,
Asa3G04537, Asa3G04541, Asa3G04543, Asa3G04572, Asa3G04623, Asa3G04624, Asa3G04625, Asa3G04630, Asa3G04635, Asa4G00196, Asa4G00240, Asa4G00415, Asa4G01673, Asa4G01751, Asa4G01753, Asa4G01758, Asa4G01760, Asa4G01762, Asa4G01763, Asa4G01766, Asa4G02049, Asa4G02128, Asa4G02130, Asa4G02276, Asa4G02397,
Asa4G02838, Asa4G02869, Asa4G03137, Asa4G03138, Asa4G03485, Asa4G03632, Asa4G03779, Asa4G03873, Asa4G03941, Asa4G03966, Asa4G04513, Asa4G04846, Asa4G05090, Asa4G05488, Asa4G05601, Asa4G05817, Asa4G05820, Asa4G06119, Asa4G06120, Asa4G06442, Asa4G06457, Asa4G06459, Asa4G06497, Asa4G06561, Asa5G00090,
Asa5G00375, Asa5G00824, Asa5G01014, Asa5G01075, Asa5G01322, Asa5G01668, Asa5G01764, Asa5G01810, Asa5G02677, Asa5G02812, Asa5G02819, Asa5G02822, Asa5G02823, Asa5G02824, Asa5G02825, Asa5G02826, Asa5G02834, Asa5G03475, Asa5G03692, Asa5G03698, Asa5G03700, Asa5G03701, Asa5G03702, Asa5G03703, Asa5G03760,
Asa5G03764, Asa5G03831, Asa5G03893, Asa5G03894, Asa5G03895, Asa5G04050, Asa5G04054, Asa5G04087, Asa5G04088, Asa5G04158, Asa5G04439, Asa5G04678, Asa5G05058, Asa5G05153, Asa5G05463, Asa5G05704, Asa5G05718, Asa5G05722, Asa5G05723, Asa5G05724, Asa5G05725, Asa5G05726, Asa5G05727, Asa5G05733, Asa5G05824,
Asa5G05888, Asa5G05929, Asa6G00077, Asa6G00191, Asa6G00540, Asa6G01303, Asa6G01930, Asa6G02214, Asa6G02351, Asa6G02374, Asa6G02490, Asa6G02716, Asa6G02717, Asa6G02721, Asa6G03248, Asa6G03249, Asa6G03341, Asa6G03640, Asa6G03653, Asa6G03811, Asa6G04013, Asa6G04154, Asa6G04279, Asa6G04281, Asa6G04283,
Asa6G04285, Asa6G04468, Asa6G04514, Asa6G04628, Asa6G04629, Asa6G04701, Asa6G04702, Asa6G04733, Asa6G04745, Asa6G04991, Asa6G05281, Asa6G05282, Asa6G05294, Asa6G05317, Asa6G05329, Asa6G05331, Asa6G05615, Asa6G05617, Asa6G05618, Asa6G05619, Asa6G05620, Asa6G05701, Asa6G06023, Asa6G06407, Asa6G06513,
Asa6G06573, Asa6G07033, Asa6G07142, Asa6G07154, Asa6G07155, Asa6G07156, Asa6G07157, Asa6G07158, Asa6G07160, Asa6G07161, Asa6G07188, Asa7G00032, Asa7G00339, Asa7G00560, Asa7G00783, Asa7G01275, Asa7G01552, Asa7G01788, Asa7G01789, Asa7G01855, Asa7G01979, Asa7G02088, Asa7G02688, Asa7G02719, Asa7G03625,
Asa7G03626, Asa7G03628, Asa7G04213, Asa7G04214, Asa7G04337, Asa7G04346, Asa7G04447, Asa7G04565, Asa7G04593, Asa7G04806, Asa7G04858, Asa7G04996, Asa7G05313, Asa7G05524, Asa7G05539, Asa7G05685, Asa7G05686, Asa7G05785, Asa7G05804, Asa7G06247, Asa7G06364, Asa7G06430, Asa7G06431, Asa7G06881, Asa7G07206,
Asa7G07432, Asa7G07507, Asa7G07739, Asa8G00228, Asa8G00291, Asa8G00551, Asa8G00552, Asa8G00575, Asa8G00577, Asa8G00615, Asa8G00616, Asa8G00953, Asa8G01427, Asa8G02098, Asa8G02117, Asa8G03866, Asa8G04118, Asa8G04505, Asa8G05178, Asa8G05242, Asa8G05246, Asa8G05247, Asa8G05250, Asa8G05254, Asa8G05450,
Asa8G05930, Asa8G06072

Chromatin organisation > histone chaperone activities (37):
Asa5G05487, Asa4G05158, Asa2G05142, Asa1G02435, Asa2G01924, Asa3G02721, Asa5G03637, Asa6G05123, Asa5G01024, Asa5G01647, Asa3G00176, Asa0G02911, Asa2G02300, Asa2G06712, Asa5G01780, Asa0G00502, Asa5G02542, Asa0G00501, Asa5G01646, Asa2G07445, Asa8G03655, Asa2G06312, Asa4G05192, Asa2G06270, Asa4G03924,
Asa0G05286, Asa2G00778, Asa2G02993, Asa4G05375, Asa1G02454, Asa2G01234, Asa2G02299, Asa5G01928, Asa7G01837, Asa0G04127, Asa4G04715, Asa6G05699

Chromatin organisation > post-translational histone modification (210):
Asa5G03231, Asa2G02458, Asa1G01670, Asa7G04230, Asa1G02246, Asa1G04269, Asa3G02916, Asa6G01283, Asa4G04677, Asa4G03917, Asa6G07102, Asa8G03700, Asa6G02794, Asa6G00843, Asa2G06272, Asa4G03466, Asa1G04192, Asa3G02805, Asa7G05319, Asa8G05815, Asa7G04164, Asa4G03975, Asa6G06398, Asa3G03714, Asa3G00067,
Asa2G03463, Asa4G04270, Asa6G04429, Asa4G05677, Asa6G05295, Asa5G03781, Asa2G03604, Asa6G03120, Asa5G01288, Asa4G05868, Asa4G00132, Asa7G06050, Asa5G05015, Asa3G01622, Asa7G04147, Asa8G01582, Asa7G05989, Asa5G02103, Asa8G06035, Asa2G04028, Asa7G07310, Asa8G05492, Asa2G04759, Asa0G03696, Asa8G01718,
Asa8G04702, Asa3G01575, Asa4G02086, Asa6G05197, Asa2G07051, Asa6G02134, Asa1G01173, Asa2G02129, Asa1G04585, Asa3G00176, Asa6G01319, Asa0G03413, Asa8G04083, Asa2G01387, Asa2G00357, Asa8G00159, Asa8G03510, Asa5G00069, Asa0G05095, Asa2G03661, Asa7G03396, Asa2G06176, Asa2G01134, Asa3G02590, Asa2G00626,
Asa7G07287, Asa4G02930, Asa6G03276, Asa3G03399, Asa4G01532, Asa4G00204, Asa7G01769, Asa2G06465, Asa1G01697, Asa0G05475, Asa6G05257, Asa2G03112, Asa2G07502, Asa8G04076, Asa2G07139, Asa4G05944, Asa5G01249, Asa8G01253, Asa3G04735, Asa2G00700, Asa6G01279, Asa4G01511, Asa4G02582, Asa7G04381, Asa0G05546,
Asa1G02037, Asa7G04160, Asa4G03544, Asa4G00481, Asa7G01187, Asa5G03460, Asa8G00935, Asa7G04181, Asa8G04077, Asa1G04052, Asa2G07048, Asa3G02457, Asa3G01576, Asa7G01509, Asa4G02314, Asa8G01719, Asa6G03280, Asa8G01456, Asa3G04173, Asa5G05602, Asa5G01976, Asa0G03785, Asa3G02300, Asa7G03767, Asa2G05496,
Asa2G01325, Asa6G05141, Asa3G03655, Asa4G01349, Asa6G04768, Asa4G00207, Asa8G02768, Asa8G05658, Asa7G00889, Asa5G02934, Asa7G06737, Asa5G02516, Asa6G03830, Asa1G04270, Asa4G03842, Asa4G02581, Asa7G04472, Asa6G00222, Asa8G03004, Asa4G03811, Asa3G02918, Asa5G03461, Asa8G01124, Asa6G04769, Asa4G02487,
Asa8G01585, Asa3G03112, Asa2G04162, Asa1G00490, Asa1G04586, Asa3G01574, Asa7G00993, Asa6G06205, Asa8G04021, Asa8G01720, Asa6G00314, Asa3G00171, Asa5G04059, Asa3G02545, Asa1G01542, Asa5G01656, Asa2G03624, Asa6G04770, Asa4G06070, Asa4G04273, Asa6G03585, Asa8G04553, Asa7G01536, Asa0G04710, Asa4G04264,
Asa7G01410, Asa8G05778, Asa4G01269, Asa7G01611, Asa7G03333, Asa3G02917, Asa8G02721, Asa6G06465, Asa6G00496, Asa2G04811, Asa0G04002, Asa4G02032, Asa6G05198, Asa1G01541, Asa4G04103, Asa5G01852, Asa7G05897, Asa7G05611, Asa5G02682, Asa5G05833, Asa6G06286, Asa0G01362, Asa3G03992, Asa8G04020, Asa0G04522,
Asa4G05660, Asa1G03140, Asa5G04458, Asa3G03551, Asa6G06094, Asa5G03254, Asa4G00864, Asa4G02586, Asa2G07111, Asa6G03437

Chromatin organisation > nucleosome remodeling (110):
- Asa7G04527
- Asa7G03734
- Asa8G04817
- Asa7G02914
- Asa6G04242
- Asa5G00339
- Asa2G05209
- Asa8G05829
- Asa7G06345
- Asa7G03266
- Asa6G06348
- Asa4G01260
- Asa5G00160
- Asa1G01531
- Asa1G00638
- Asa4G05545
- Asa5G02477
- Asa8G01603
- Asa5G01226
- Asa4G01169
- Asa5G05414
- Asa7G04219
- Asa5G03231
- Asa4G06179
- Asa4G05788
- Asa6G00843
- Asa5G04045
- Asa5G01638
- Asa7G04221
- Asa6G04103
- Asa6G06331
- Asa7G07066
- Asa7G00099
- Asa6G01989
- Asa4G05544
- Asa4G04306
- Asa6G01701
- Asa4G05541
- Asa5G05003
- Asa7G07065
- Asa7G05335
- Asa5G05225
- Asa8G02979
- Asa4G02378
- Asa5G01259
- Asa4G01237
- Asa2G04388
- Asa1G02637
- Asa4G06070
- Asa2G06514
- Asa5G04814
- Asa6G01424
- Asa5G05423
- Asa6G05897
- Asa5G06001
- Asa1G04250
- Asa4G05542
- Asa7G06043
- Asa5G00286
- Asa2G04381
- Asa6G06329
- Asa3G00140
- Asa5G00250
- Asa8G06059
- Asa3G02496
- Asa8G00536
- Asa7G06041
- Asa7G06042
- Asa0G05906
- Asa6G05141
- Asa5G00175
- Asa0G05836
- Asa6G00022
- Asa6G04448
- Asa4G03842
- Asa1G00102
- Asa1G02039
- Asa6G01986
- Asa5G03505
- Asa5G00198
- Asa5G01840
- Asa8G02978
- Asa1G03826
- Asa5G02475
- Asa2G01241
- Asa2G01134
- Asa2G01802
- Asa2G01911
- Asa0G03490
- Asa5G02476
- Asa3G00693
- Asa7G01790
- Asa1G01487
- Asa8G03675
- Asa2G01985
- Asa7G04220
- Asa3G00151
- Asa7G07067
- Asa5G06000
- Asa2G02702
- Asa7G00671
- Asa2G01323
- Asa8G02654
- Asa8G04818
- Asa4G05540
- Asa7G03282
- Asa8G00572
- Asa6G06606
- Asa5G06022
- Asa1G04656

Chromatin organisation > DNA methylation (121):
Asa0G01156, Asa0G01168, Asa0G02421, Asa0G02908, Asa0G04913, Asa0G04914, Asa1G00528, Asa1G00552, Asa1G00862, Asa1G01402, Asa1G01556, Asa1G02193, Asa1G02195, Asa1G03008, Asa1G03009, Asa1G03945, Asa1G04184, Asa1G04688, Asa2G00985, Asa2G00995, Asa2G01169, Asa2G02391, Asa2G02392, Asa2G02394, Asa2G02496,
Asa2G03022, Asa2G04691, Asa2G04805, Asa2G04806, Asa2G05227, Asa2G05293, Asa2G05373, Asa2G06010, Asa2G06020, Asa2G06029, Asa2G06440, Asa2G06630, Asa2G07215, Asa2G07331, Asa2G07503, Asa3G00224, Asa3G01000, Asa3G01041, Asa3G01405, Asa3G01535, Asa3G01813, Asa3G02043, Asa3G02044, Asa3G02267, Asa3G03280,
Asa3G03511, Asa3G03512, Asa3G03515, Asa3G04580, Asa3G04985, Asa4G00569, Asa4G00571, Asa4G02908, Asa4G03709, Asa4G04776, Asa4G05535, Asa4G05582, Asa5G00092, Asa5G00102, Asa5G00765, Asa5G01479, Asa5G01620, Asa5G01763, Asa5G02403, Asa5G02405, Asa5G02632, Asa5G03507, Asa5G03694, Asa5G03838, Asa5G04930,
Asa5G05585, Asa5G05814, Asa6G01537, Asa6G01947, Asa6G02917, Asa6G02918, Asa6G03560, Asa6G03650, Asa6G04004, Asa6G04444, Asa6G05478, Asa6G05642, Asa6G05957, Asa6G05958, Asa6G06260, Asa6G06261, Asa6G06507, Asa6G06512, Asa6G06807, Asa7G00598, Asa7G00755, Asa7G01118, Asa7G01119, Asa7G01630, Asa7G03393,
Asa7G03758, Asa7G03851, Asa7G04929, Asa7G05916, Asa7G05918, Asa7G06492, Asa7G06717, Asa7G06954, Asa7G06974, Asa7G07174, Asa8G00166, Asa8G00268, Asa8G00391, Asa8G00638, Asa8G00985, Asa8G01220, Asa8G01270, Asa8G01660, Asa8G04573, Asa8G05150, Asa8G06040

Chromatin organisation > organelle machinery (7):
Asa7G01821, Asa4G05708, Asa4G03143, Asa5G00926, Asa3G01996, Asa4G04127, Asa4G03051

Identifier: 12
Child terms with annotated genes: Chromatin organisation > chromatin structure (502); Chromatin organisation > histone chaperone activities (37); Chromatin organisation > post-translational histone modification (210); Chromatin organisation > nucleosome remodeling (110); Chromatin organisation > DNA methylation (121); Chromatin organisation > organelle machinery (7)
